Polypeptide chain elongation in Claviceps purpurea 20.1

Class: Protein biosynthesis. Proteins placed by automatic annotation (unreviewed entries).

Member. Genes: CPUR_02760 (M1WCU8)
  ATP + H2O = ADP + phosphate + H(+) [RHEA:13065]
Other members. Genes: MEF1 (CPUR_08517, M1WIJ4)
